Phosphatidylglycerol biosynthesis in Tissierella praeacuta DSM 18095

Class: Phospholipid metabolism. Proteins placed by automatic annotation (unreviewed entries).

Sub-pathway: phosphatidylglycerol from CDP-diacylglycerol
Step 1 of 2: CDP-diacylglycerol--glycerol-3-phosphate 1-phosphatidyltransferase (EC 2.7.8.5). Genes: SAMN02745784_00329 (A0A1M4SHN8), SAMN02745784_01985 (A0A1M4WTT5)
  a CDP-1,2-diacyl-sn-glycerol + sn-glycerol 3-phosphate = a 1,2-diacyl-sn-glycero-3-phospho-(1'-sn-glycero-3'-phosphate) + CMP + H(+) [RHEA:12593]
